# Porphyrin metabolism - Methanococcus maripaludis OS7
KEGG pathway mmao00860
Organism: Methanococcus maripaludis OS7 (Prokaryotes > Archaea > Methanobacteriota > Methanococcus)
The steps and any description are KEGG's general ones. This genome's genes are matched to them by orthology.
Class: Metabolism > Metabolism of cofactors and vitamins

Porphyrins are a group of chemical compounds with the backbone ring structure consisting of four linked pyrrole units. Metal complexes of porphyrins, as well as those of corrinoids with the one-carbon shorter ring structure, play important biological roles. They include iron-containing heme, magnesium-containing chlorophyll, nickel-containing coenzyme F430 and cobalt-containing cobamide (such as vitamin B12 coenzyme) as shown in this map.

Cobalamin biosynthesis, anaerobic, uroporphyrinogen III => sirohydrochlorin => cobyrinate a,c-diamide (module M00924, complete in this genome):
1. Uroporphyrinogen III => Precorrin 2. 2 S-Adenosyl-L-methionine + Uroporphyrinogen III <=> 2 S-Adenosyl-L-homocysteine + Precorrin 2 (R03194, EC 2.1.1.107). Catalysed by uroporphyrin-III C-methyltransferase: cobA (MMOS7_10580).
2. Precorrin 2 => Sirohydrochlorin. Precorrin 2 + NAD+ <=> Sirohydrochlorin + NADH + H+ (R03947, EC 1.3.1.76). Catalysed by precorrin-2 dehydrogenase: MMOS7_01190.
3. Sirohydrochlorin => Cobalt-sirohydrochlorin. Sirohydrochlorin + Cobalt ion <=> Cobalt-sirohydrochlorin + 2 H+ (R05807, EC 4.99.1.3). Catalysed by sirohydrochlorin cobalto/nickelchelatase: cbiX (MMOS7_01950).
4. Cobalt-sirohydrochlorin => Cobalt-factor III. Cobalt-sirohydrochlorin + S-Adenosyl-L-methionine <=> Cobalt-factor III + S-Adenosyl-L-homocysteine (R05808, EC 2.1.1.151). Catalysed by precorrin-2/cobalt-factor-2 C20-methyltransferase: cbiL (MMOS7_03540).
5. Cobalt-factor III => Cobalt-precorrin 4. S-Adenosyl-L-methionine + Cobalt-factor III + Reduced acceptor <=> S-Adenosyl-L-homocysteine + Cobalt-precorrin 4 + Acceptor (R11580, EC 2.1.1.272). Catalysed by precorrin-3B C17-methyltransferase / cobalt-factor III methyltransferase: cbiH (MMOS7_10290).
6. Cobalt-precorrin 4 => Cobalt-precorrin 5A. Cobalt-precorrin 4 + S-Adenosyl-L-methionine <=> Cobalt-precorrin 5A + S-Adenosyl-L-homocysteine (R05810, EC 2.1.1.271). Catalysed by precorrin-4/cobalt-precorrin-4 C11-methyltransferase: cbiF (MMOS7_17750).
7. Cobalt-precorrin 5A => Cobalt-precorrin 5B. Cobalt-precorrin 5A + H2O <=> Cobalt-precorrin 5B + Acetaldehyde (R07772, EC 3.7.1.12). Catalysed by cobalt-precorrin 5A hydrolase: cbiG (MMOS7_17030).
8. Cobalt-precorrin 5B => Cobalt-precorrin 6. Cobalt-precorrin 5B + S-Adenosyl-L-methionine <=> Cobalt-precorrin 6 + S-Adenosyl-L-homocysteine (R07773, EC 2.1.1.195). Catalysed by cobalt-precorrin-5B (C1)-methyltransferase: cbiD (MMOS7_13110).
9. Cobalt-precorrin 6 => Cobalt-dihydro-precorrin 6. Cobalt-precorrin 6 + NADH + H+ <=> Cobalt-dihydro-precorrin 6 + NAD+ (R05812, EC 1.3.1.106). Catalysed by precorrin-6A/cobalt-precorrin-6A reductase: cbiJ (MMOS7_06430).
10. Cobalt-dihydro-precorrin 6 => Cobalt-precorrin 7. Cobalt-dihydro-precorrin 6 + S-Adenosyl-L-methionine <=> Cobalt-precorrin 7 + S-Adenosyl-L-homocysteine + CO2 (R07774, EC 2.1.1.196). Catalysed by cobalt-precorrin-6B (C15)-methyltransferase: cbiT (MMOS7_13290).
11. Cobalt-precorrin 7 => Cobalt-precorrin 8. Cobalt-precorrin 7 + S-Adenosyl-L-methionine <=> Cobalt-precorrin 8 + S-Adenosyl-L-homocysteine (R07775, EC 2.1.1.289). Catalysed by cobalt-precorrin-7 (C5)-methyltransferase: cbiE (MMOS7_13350).
12. Cobalt-precorrin 8 <=> Cobyrinate (R05814, EC 5.4.99.60). Catalysed by precorrin-8X/cobalt-precorrin-8 methylmutase: cbiC (MMOS7_03650).
13. Cobyrinate => Cob(II)yrinate a,c diamide. Cobyrinate + 2 L-Glutamine + 2 ATP + 2 H2O <=> Cob(II)yrinate a,c diamide + 2 L-Glutamate + 2 ADP + 2 Orthophosphate (R05815, EC 6.3.5.11). Catalysed by cobyrinic acid a,c-diamide synthase: MMOS7_15840.

Cobalamin biosynthesis, aerobic, uroporphyrinogen III => precorrin 2 => cobyrinate a,c-diamide (module M00925, partly present):
1. Uroporphyrinogen III => Precorrin 2. Reaction R03194 (cobA), as in step 1 of module M00924.
2. Precorrin 2 => Precorrin 3A. S-Adenosyl-L-methionine + Precorrin 2 <=> S-Adenosyl-L-homocysteine + Precorrin 3A + H+ (R03948, EC 2.1.1.130). Catalysed by precorrin-2/cobalt-factor-2 C20-methyltransferase: cbiL.
3. Precorrin 3A => Precorrin 3B. Reaction R05217. No gene is listed for this step.
4. Precorrin 3B => Precorrin 4. S-Adenosyl-L-methionine + Precorrin 3B <=> S-Adenosyl-L-homocysteine + Precorrin 4 (R05180, EC 2.1.1.131). Catalysed by precorrin-3B C17-methyltransferase / cobalt-factor III methyltransferase: cbiH.
5. Precorrin 4 => Precorrin 5. S-Adenosyl-L-methionine + Precorrin 4 <=> S-Adenosyl-L-homocysteine + Precorrin 5 (R05181, EC 2.1.1.133). Catalysed by precorrin-4/cobalt-precorrin-4 C11-methyltransferase: cbiF.
6. Precorrin 5 => Precorrin 6X. Reaction R05219. No gene is listed for this step.
7. Precorrin 6X => Precorrin 6Y. Precorrin 6Y + NADP+ <=> Precorrin 6X + NADPH + H+ (R05150, EC 1.3.1.54). Catalysed by precorrin-6A/cobalt-precorrin-6A reductase: cbiJ.
8. Precorrin 6Y => Precorrin 8X. Reaction R05149. No gene is listed for this step.
9. Precorrin 8X <=> Hydrogenobyrinate (R05177, EC 5.4.99.61). Catalysed by precorrin-8X/cobalt-precorrin-8 methylmutase: cbiC.
10. Hydrogenobyrinate => Hydrogenobyrinate a,c diamide. Hydrogenobyrinate + 2 L-Glutamine + 2 ATP + 2 H2O <=> Hydrogenobyrinate a,c diamide + 2 Orthophosphate + 2 L-Glutamate + 2 ADP (R05224, EC 6.3.5.9). Catalysed by cobyrinic acid a,c-diamide synthase: MMOS7_15840.
11. Hydrogenobyrinate a,c diamide => Cob(II)yrinate a,c diamide. Hydrogenobyrinate a,c diamide + Cobalt ion + ATP + H2O <=> Cob(II)yrinate a,c diamide + Orthophosphate + ADP + H+ (R05227, EC 6.6.1.2). Catalysed by cobaltochelatase CobN: chlH (MMOS7_05160), MMOS7_05340.

Heme biosynthesis, plants and bacteria, glutamate => heme (module M00121, partly present):
1. L-Glutamate => L-Glutamyl-tRNA(Glu). tRNA(Glu) + L-Glutamate + ATP <=> L-Glutamyl-tRNA(Glu) + Diphosphate + AMP (R05578, EC 6.1.1.17). Catalysed by glutamyl-tRNA synthetase: gltX (MMOS7_11050).
2. L-Glutamyl-tRNA(Glu) => (S)-4-Amino-5-oxopentanoate. L-Glutamyl-tRNA(Glu) + NADPH + H+ <=> (S)-4-Amino-5-oxopentanoate + tRNA(Glu) + NADP+ (R04109, EC 1.2.1.70). Catalysed by glutamyl-tRNA reductase: hemA (MMOS7_01180).
3. (S)-4-Amino-5-oxopentanoate => 5-Aminolevulinate. 5-Aminolevulinate <=> (S)-4-Amino-5-oxopentanoate (R02272, EC 5.4.3.8). Catalysed by glutamate-1-semialdehyde 2,1-aminomutase: hemL (MMOS7_02570).
4. 5-Aminolevulinate => Porphobilinogen. 2 5-Aminolevulinate <=> Porphobilinogen + 2 H2O (R00036, EC 4.2.1.24). Catalysed by porphobilinogen synthase: hemB (MMOS7_13650).
5. Porphobilinogen => Hydroxymethylbilane. 4 Porphobilinogen + H2O <=> Hydroxymethylbilane + 4 Ammonia (R00084, EC 2.5.1.61). Catalysed by hydroxymethylbilane synthase: hemC (MMOS7_09460).
6. Hydroxymethylbilane => Uroporphyrinogen III. Hydroxymethylbilane <=> Uroporphyrinogen III + H2O (R03165, EC 4.2.1.75). Catalysed by uroporphyrinogen-III synthase: hemD (MMOS7_04090).
7. Uroporphyrinogen III => Coproporphyrinogen III. Uroporphyrinogen III <=> Coproporphyrinogen III + 4 CO2 (R03197, EC 4.1.1.37). Catalysed by uroporphyrinogen decarboxylase: MMOS7_08940.
8. Coproporphyrinogen III => Protoporphyrinogen IX. Reaction R03220 or R06895. No gene is listed for this step.
9. Protoporphyrinogen IX => Protoporphyrin. Reaction R03222 or R09489 or R12605. No gene is listed for this step.
10. Protoporphyrin => Heme. Reaction R00310. No gene is listed for this step.

Cobalamin biosynthesis, cobyrinate a,c-diamide => cobalamin (module M00122, partly present):
1. Cob(II)yrinate a,c diamide => Adenosyl cobyrinate a,c diamide. Reaction R12184. No gene is listed for this step.
2. Adenosyl cobyrinate a,c diamide => Adenosyl cobyrinate hexaamide. Adenosyl cobyrinate a,c diamide + 4 L-Glutamine + 4 ATP + 4 H2O <=> Adenosyl cobyrinate hexaamide + 4 L-Glutamate + 4 Orthophosphate + 4 ADP (R05225, EC 6.3.5.10). Catalysed by adenosylcobyric acid synthase: cobQ (MMOS7_13230).
3. Adenosyl cobyrinate hexaamide => Adenosyl cobinamide. ATP + Adenosyl cobyrinate hexaamide + (R)-1-Aminopropan-2-ol <=> ADP + Orthophosphate + Adenosyl cobinamide (R07302, EC 6.3.1.10). Catalysed by adenosylcobinamide-phosphate synthase: cobD (MMOS7_10270).
4. Adenosyl cobinamide => Adenosyl cobinamide phosphate. Adenosyl cobinamide + ATP <=> Adenosyl cobinamide phosphate + ADP (R05221, EC 2.7.1.156). Catalysed by adenosylcobinamide kinase / adenosylcobinamide-phosphate guanylyltransferase: MMOS7_05250. Alternatively: Adenosyl cobinamide + GTP <=> Adenosyl cobinamide phosphate + GDP (R06558, EC 2.7.1.156). Catalysed by adenosylcobinamide kinase / adenosylcobinamide-phosphate guanylyltransferase: MMOS7_05250.
- Alternative to steps 3-4: Adenosyl cobyrinate hexaamide => Adenosyl cobinamide phosphate. Adenosyl cobyrinate hexaamide + D-1-Aminopropan-2-ol O-phosphate + ATP <=> Adenosyl cobinamide phosphate + ADP + Orthophosphate (R06529, EC 6.3.1.10). Catalysed by adenosylcobinamide-phosphate synthase: cobD.
5. Adenosyl cobinamide phosphate => Adenosine-GDP-cobinamide. Adenosyl cobinamide phosphate + GTP <=> Adenosine-GDP-cobinamide + Diphosphate (R05222, EC 2.7.7.62). Catalysed by adenosylcobinamide kinase / adenosylcobinamide-phosphate guanylyltransferase: MMOS7_05250; adenosylcobinamide-phosphate guanylyltransferase: MMOS7_09910.
6. New starting compound: Dimethylbenzimidazole => N1-(5-Phospho-alpha-D-ribosyl)-5,6-dimethylbenzimidazole. Reaction R04148. No gene is listed for this step.
7. N1-(5-Phospho-alpha-D-ribosyl)-5,6-dimethylbenzimidazole => alpha-Ribazole. Reaction R04594. No gene is listed for this step.
8. Adenosine-GDP-cobinamide + alpha-Ribazole => Cobamide coenzyme. Cobamide coenzyme + GMP <=> Adenosine-GDP-cobinamide + alpha-Ribazole (R05223, EC 2.7.8.26). Catalysed by adenosylcobinamide-GDP ribazoletransferase: MMOS7_10140.

Coenzyme F430 biosynthesis, sirohydrochlorin => coenzyme F430 (module M00836, partly present):
1. Sirohydrochlorin => Nickel-sirohydrochlorin. Sirohydrochlorin + Nickel(2+) <=> Nickel-sirohydrochlorin + 2 H+ (R11626, EC 4.99.1.11). Catalysed by sirohydrochlorin cobalto/nickelchelatase: cbiX.
2. Nickel-sirohydrochlorin => Nickel-sirohydrochlorin a,c-diamide. Reaction R11627. No gene is listed for this step.
3. Nickel-sirohydrochlorin a,c-diamide => 15,17(3)-Seco-F430-17(3)-acid. ATP + Nickel-sirohydrochlorin a,c-diamide + 3 Reduced acceptor + H2O <=> ADP + Orthophosphate + 15,17(3)-Seco-F430-17(3)-acid + 3 Acceptor (R11628, EC 6.3.3.7). Catalysed by Ni-sirohydrochlorin a,c-diamide reductive cyclase subunit CfbD: MMOS7_04440.
4. 15,17(3)-Seco-F430-17(3)-acid => Coenzyme F430. 15,17(3)-Seco-F430-17(3)-acid + ATP <=> Coenzyme F430 + ADP + Orthophosphate (R11629, EC 6.4.1.9). Catalysed by coenzyme F430 synthetase: MMOS7_02040.

Further reactions:
- Uroporphyrinogen I => Coproporphyrinogen I. Uroporphyrinogen I <=> Coproporphyrinogen I + 4 CO2 (R04972, EC 4.1.1.37). Catalysed by uroporphyrinogen decarboxylase: MMOS7_08940.
- Protoporphyrin => Magnesium protoporphyrin. ATP + Protoporphyrin + Magnesium cation + H2O <=> ADP + Orthophosphate + Magnesium protoporphyrin + 2 H+ (R03877, EC 6.6.1.1). Catalysed by magnesium chelatase subunit I: chlI (MMOS7_05150).

Modules complete in this genome:
- Cobalamin biosynthesis, anaerobic, uroporphyrinogen III => sirohydrochlorin => cobyrinate a,c-diamide (M00924)
